Propanoate metabolism - Xylella taiwanensis
KEGG pathway xtw00640
Organism: Xylella taiwanensis (Prokaryotes > Bacteria > other Gammaproteobacteria > Xylella)
Projected from a reference pathway through KEGG orthologs, so not all of it need apply to this organism.
Class: Metabolism > Carbohydrate metabolism

## Reactions
- 2-Methylcitrate => 2-Methyl-trans-aconitate. 2-Methylcitrate <=> 2-Methyl-trans-aconitate + H2O (R11263, EC 4.2.1.117). Catalysed by 2-methylcitrate dehydratase (2-methyl-trans-aconitate forming): AB672_03330.
- 2-Methyl-trans-aconitate <=> (Z)-But-2-ene-1,2,3-tricarboxylate (R11264, EC 5.3.3.-). Catalysed by 2-methylaconitate isomerase: AB672_03335.
- (2S,3R)-3-Hydroxybutane-1,2,3-tricarboxylate <=> Succinate. (2S,3R)-3-Hydroxybutane-1,2,3-tricarboxylate <=> Pyruvate + Succinate (R00409, EC 4.1.3.30). Catalysed by methylisocitrate lyase: prpB (AB672_03315).
- Propanoyl-CoA <=> Propionyladenylate. Propionyladenylate + CoA <=> AMP + Propanoyl-CoA (R00926, EC 6.2.1.1). Catalysed by acetyl-CoA synthetase: AB672_07440.
- Propionyladenylate <=> Propanoate. ATP + Propanoate <=> Diphosphate + Propionyladenylate (R01354, EC 6.2.1.1). Catalysed by acetyl-CoA synthetase: AB672_07440.
- Enzyme N6-(dihydrolipoyl)lysine => Enzyme N6-(lipoyl)lysine. Enzyme N6-(dihydrolipoyl)lysine + NAD+ <=> Enzyme N6-(lipoyl)lysine + NADH + H+ (R07618, EC 1.8.1.4). Catalysed by dihydrolipoyl dehydrogenase: AB672_11180, AB672_07745.
- Propenoyl-CoA => Propanoyl-CoA. Propanoyl-CoA + NADP+ <=> Propenoyl-CoA + NADPH + H+ (R00919, EC 1.3.1.-). Catalysed by acrylyl-CoA reductase (NADPH): AB672_09275.
- Acetyl-CoA => Malonyl-CoA. ATP + Acetyl-CoA + HCO3- <=> ADP + Orthophosphate + Malonyl-CoA (R00742, EC 6.4.1.2). Catalysed by acetyl-CoA carboxylase, biotin carboxylase subunit: AB672_00190; acetyl-CoA carboxylase carboxyl transferase subunit alpha: AB672_00920; acetyl-CoA carboxylase carboxyl transferase subunit beta: AB672_08145; acetyl-CoA carboxylase biotin carboxyl carrier protein: AB672_00185.
- Succinate <=> Succinyl-CoA. ATP + Succinate + CoA <=> ADP + Orthophosphate + Succinyl-CoA (R00405, EC 6.2.1.5). Catalysed by succinyl-CoA synthetase beta subunit: sucC (AB672_11800).
